Organism: Pantoea conspicua. Proteins placed by automatic annotation (unreviewed entries).

Sub-pathway: ppGpp from GDP
Step 1 of 1: guanosine-3',5'-bis(diphosphate) 3'-diphosphatase (EC 3.1.7.2). Genes: HA41_12145 (A0A1X1BV06)
  guanosine 3',5'-bis(diphosphate) + H2O = GDP + diphosphate + H(+) [RHEA:14253]

Sub-pathway: ppGpp from GTP
Step 2 of 2: guanosine-5'-triphosphate,3'-diphosphate diphosphatase (EC 3.6.1.40). Genes: gppA (HA41_11545, A0A1X1BVH2)
  guanosine 3'-diphosphate 5'-triphosphate + H2O = guanosine 3',5'-bis(diphosphate) + phosphate + H(+) [RHEA:13073]

Pathway: ppGpp biosynthesis (purine metabolism) in Pantoea conspicua.
